# Phosphonate and phosphinate metabolism - Sulfitobacter alexandrii
KEGG pathway suam00440
Organism: Sulfitobacter alexandrii (Prokaryotes > Bacteria > Alphaproteobacteria > Sulfitobacter)
The steps and any description are KEGG's general ones. This genome's genes are matched to them by orthology.
Class: Metabolism > Metabolism of other amino acids

Natural products containing carbon-phosphorous bonds, so-called C-P compounds, are derivatives of phosphonate and phosphinate with substitution of alkyl group for hydrogen of phosphorus-hydrogen bonds. C-P compounds have been found in many organisms, but only protists and bacteria, mostly Actinobacteria, have biosynthetic capacity. A common reaction in the biosynthetic pathway is C-P bond forming reaction from phosphoenolpyruvate (PEP) to phosphonopyruvate (PnPy) catalyzed by PEP phosphomutase. 2-Aminoethylphosphonate (AEP) is the most abundant C-P compound in the natural world. AEP derivatives include phosphonoprotein, phosphonoglycan, and phosphonolipid. Other known C-P compounds are bioactive substances used in medicine (antibiotics) and agriculture (herbicide) such as fosfomycin, FR-33289, rhizocticin, and bialaphos.

Reactions:
* Methylphosphonate => alpha-D-Ribose 1-methylphosphonate 5-triphosphate. ATP + Methylphosphonate <=> alpha-D-Ribose 1-methylphosphonate 5-triphosphate + Adenine (R10185, EC 2.7.8.37). Catalysed by alpha-D-ribose 1-methylphosphonate 5-triphosphate synthase subunit PhnL: BOO69_14635; alpha-D-ribose 1-methylphosphonate 5-triphosphate synthase subunit PhnI: BOO69_14615; alpha-D-ribose 1-methylphosphonate 5-triphosphate synthase subunit PhnH: BOO69_14610; alpha-D-ribose 1-methylphosphonate 5-triphosphate synthase subunit PhnG: BOO69_14605.
* alpha-D-Ribose 1-methylphosphonate 5-triphosphate => alpha-D-Ribose 1-methylphosphonate 5-phosphate. alpha-D-Ribose 1-methylphosphonate 5-triphosphate + H2O <=> alpha-D-Ribose 1-methylphosphonate 5-phosphate + Diphosphate (R10186, EC 3.6.1.63). Catalysed by alpha-D-ribose 1-methylphosphonate 5-triphosphate diphosphatase: BOO69_04050, BOO69_14650.
* alpha-D-Ribose 1-methylphosphonate 5-phosphate => Methane + alpha-D-Ribose 1,2-cyclic phosphate 5-phosphate. alpha-D-Ribose 1-methylphosphonate 5-phosphate + S-Adenosyl-L-methionine + Reduced acceptor <=> alpha-D-Ribose 1,2-cyclic phosphate 5-phosphate + Methane + L-Methionine + 5'-Deoxyadenosine + Acceptor (R10204, EC 4.7.1.1). Catalysed by alpha-D-ribose 1-methylphosphonate 5-phosphate C-P lyase: BOO69_14625.
* alpha-D-Ribose 1,2-cyclic phosphate 5-phosphate => D-Ribose 1,5-bisphosphate. alpha-D-Ribose 1,2-cyclic phosphate 5-phosphate + H2O <=> D-Ribose 1,5-bisphosphate (R10205, EC 3.1.4.55). Catalysed by phosphoribosyl 1,2-cyclic phosphate phosphodiesterase: BOO69_11270.
